Organism: Methylacidimicrobium tartarophylax. Proteins placed by automatic annotation (unreviewed entries).

Sub-pathway: FMN from riboflavin (ATP route)
Step 1 of 1: riboflavin kinase (EC 2.7.1.26); FAD synthase (EC 2.7.7.2). Genes: ribF (MAMT_00818, A0A5E6MBY0)
  riboflavin + ATP = FMN + ADP + H(+) [RHEA:14357]
  FMN + ATP + H(+) = FAD + diphosphate [RHEA:17237]

Pathway: FMN biosynthesis (cofactor biosynthesis) in Methylacidimicrobium tartarophylax.
